Target: Klf2
Organism: Mus musculus (translated from human by orthology)
Evidence: text mining, prediction, high-throughput screens or automatic expansion of pathway diagrams; not curated as such by hand
Identifier: Q60843
Protein name: Krueppel-like factor 2

Text-mined or predicted regulation:
- Klf2 (Krueppel-like factor 2) induces transcription of Klf2 [ExTRI; PMID 14670968, 19696221, 23723375]
- Cxxc1 (CXXC-type zinc finger protein 1) induces transcription of Klf2 [ExTRI; PMID 23723375]
- Ezh2 (Histone-lysine N-methyltransferase EZH2) induces transcription of Klf2 [ExTRI; PMID 23723375]
- Hif1a (Hypoxia-inducible factor 1-alpha) regulates transcription of Klf2 [PAZAR, DoRothEA confidence D; PMID 21447827]
- Rela (Transcription factor p65) induces transcription of Klf2 [ExTRI, FANTOM4, DoRothEA confidence D; PMID 15988006]
- Srf (Serum response factor) induces transcription of Klf2 [GEREDB; PMID 19786564]
- Transcription factors without a cited paper, each regulates transcription of Klf2: Cebpa, E2f1, E2f4, Esr1, Ets1, Foxa1, Gata3, Stat1, Tfap2c [PAZAR, DoRothEA confidence D]; Egr1 [PAZAR, ReMap, DoRothEA confidence B]; Fos, Gata2 [ARACNe-GTEx, PAZAR, DoRothEA confidence D]; Mef2d [ARACNe-GTEx, KEGG, DoRothEA confidence D]